# Protein export - Xylanimonas protaetiae
KEGG pathway xya03060
Organism: Xylanimonas protaetiae (Prokaryotes > Bacteria > Actinomycetota > Xylanimonas)
Projected from a reference pathway through KEGG orthologs, so not all of it need apply to this organism.
Class: Genetic Information Processing > Folding, sorting and degradation

The protein export is the active transport of proteins from the cytoplasm to the exterior of the cell, or to the periplasmic compartment in Gram-negative bacteria. The sec dependent pathway is the general protein export system that transports newly synthesized proteins into or across the cell membrane. The translocation channel is formed from a conserved trimeric membrane protein complex, called the Sec61/SecY complex. The twin-arginine translocation (Tat) pathway is another protein transport system that transports folded proteins in bacteria, archaea, and chloroplasts. Many Tat systems comprise three functionally different membrane proteins, TatA, TatB, and TatC, but TatA and TatE seem to have overlapping functions, with TatA having by far the more important role.

Genes:
* secY (ET471_08670): preprotein translocase subunit SecY [K03076]
* secE (ET471_08485): preprotein translocase subunit SecE [K03073]
* secG (ET471_13475): preprotein translocase subunit SecG [K03075]
* secD (ET471_14675): protein translocase subunit SecD [K03072]
* secF (ET471_14670): protein translocase subunit SecF [K03074]
* yajC (ET471_14680): preprotein translocase subunit YajC [K03210]
* yidC (ET471_05285): membrane protein insertase YidC [K03217]
* secA (ET471_01395): preprotein translocase subunit SecA [K03070; EC 7.4.2.8]
* ET471_11290: signal recognition particle protein [K03106; EC 3.6.5.4]
* ffs (ET471_06780): signal recognition particle sRNA small type [K01983]
* ftsY (ET471_11270): signal recognition particle-docking protein FtsY [K03110]
* ET471_14090: Sec-independent protein translocase subunit TatA [K03116]
* tatA (ET471_15070): Sec-independent protein translocase subunit TatA [K03116]
* ET471_10075: Sec-independent protein translocase TatB [K03117]
* tatC (ET471_14095): twin-arginine translocase subunit TatC [K03118]
* lepB (ET471_11325): signal peptidase I [K03100; EC 3.4.21.89]
* lepB (ET471_11330): signal peptidase I [K03100; EC 3.4.21.89]
* ET471_11920: signal peptidase II [K03101; EC 3.4.23.36]
* ET471_02915: signal peptidase I [K13280; EC 3.4.21.89]
* ET471_04455: signal peptidase I [K13280; EC 3.4.21.89]
